# Lipid metabolism > sphingolipid biosynthesis > sphingosine transfer protein

Organism: Prasinoderma coloniale
Source: MapMan bin assignment (PLAZA 5.0)

Genes assigned to this bin (1):
- PRCOL_00002682

Identifier: 5.4.7
Parent bin: Lipid metabolism > sphingolipid biosynthesis
